# Chromatin organisation > nucleosome remodeling > other chromatin remodeling activities > Rad5/16-like group > chromatin remodeling factor (Rad5)

Organism: Panicum hallii
Source: MapMan bin assignment (PLAZA 5.0)

Genes assigned to this bin (5):
Pahal.7G301500, Pahal.7G047600, Pahal.2G465900, Pahal.2G355300, Pahal.1G251400

Identifier: 12.4.8.3.1
Parent bin: Chromatin organisation > nucleosome remodeling > other chromatin remodeling activities > Rad5/16-like group
